Psychrobacter_glaciei_A27_bc71_testmultiplegenomes (TheMEMOLab/SalmonMicrobialGenomeAtlas_SMGA): CoA synthesis
Organism: Psychrobacter glaciei
10 reactions and 6 genes.

- apoprotein + CoA → acyl carrier protein + H+ + adenosine 3,5-bismonophosphate(4-) in the cytosol. acyl-carrier protein synthase (EC 2.7.8.7), no gene assigned.
- 3-methyl-2-oxobutanoate + H2O + 5,10-Methylenetetrahydrofolate → 2-Dehydropantoate + 5,6,7,8-Tetrahydrofolate in the cytosol. 3-methyl-2-oxobutanoate hydroxymethyltransferase (EC 2.1.2.11), encoded by Psychrobacter_glaciei_A27_bc71__testmultiplegenomes.RAST.CDS.333.
- beta-alanine + ATP + (R)-Pantoate → AMP + H+ + (R)-Pantothenate + Diphosphate in the cytosol. pantothenate synthase (EC 6.3.2.1), encoded by Psychrobacter_glaciei_A27_bc71__testmultiplegenomes.RAST.CDS.334.
- ATP + (R)-Pantothenate → D-4-Phosphopantothenate + ADP + H+ in the cytosol. Pantothenate Kinase (EC 2.7.1.33), encoded by Psychrobacter_glaciei_A27_bc71__testmultiplegenomes.RAST.CDS.622.
- D-4-Phosphopantothenate + ATP + L-cysteine → N-((R)-4-Phosphopantothenoyl)-L-cysteine + AMP + H+ + Diphosphate in the cytosol. Phosphopantothenate-Cysteine Ligase (EC 6.3.2, 6.3.2.5), encoded by Psychrobacter_glaciei_A27_bc71__testmultiplegenomes.RAST.CDS.2747.
- N-((R)-4-Phosphopantothenoyl)-L-cysteine + H+ → CO2 + Pantetheine 4-phosphate in the cytosol. Phosphopantothenoylcysteine Decarboxylase (EC 4.1.1.36), encoded by Psychrobacter_glaciei_A27_bc71__testmultiplegenomes.RAST.CDS.2747.
- ATP + H+ + Pantetheine 4-phosphate → Dephospho-CoA + Diphosphate in the cytosol. Phosphopantetheine Adenylyltransferase (Ec 2.7.7.3), encoded by Psychrobacter_glaciei_A27_bc71__testmultiplegenomes.RAST.CDS.642.
- ATP + Dephospho-CoA → ADP + CoA + H+ in the cytosol. Dephospho Coenzyme A Kinase (EC 2.7.1.24), encoded by Psychrobacter_glaciei_A27_bc71__testmultiplegenomes.RAST.CDS.246.
- ATP + pantetheine ⇌ ADP + H+ + Pantetheine 4-phosphate in the cytosol. ATP:Pantothenate 4-Phosphotransferase, encoded by Psychrobacter_glaciei_A27_bc71__testmultiplegenomes.RAST.CDS.622.
- D-4-Phosphopantothenate + CTP + L-cysteine → N-((R)-4-Phosphopantothenoyl)-L-cysteine + CMP + H+ + Diphosphate in the cytosol. (R)-4-Phosphopantothenate:L-Cysteine Ligase Ec:6.3.2.5, encoded by Psychrobacter_glaciei_A27_bc71__testmultiplegenomes.RAST.CDS.2747.